Chromatin organisation > DNA methylation > ROS1-mediated DNA demethylation > methylcytosine-specific DNA glycosylase (ROS1)
Gossypium hirsutum, MapMan bin assignment (PLAZA 5.0)

Identifier: 12.5.3.1
Parent bin: Chromatin organisation > DNA methylation > ROS1-mediated DNA demethylation

Genes assigned to this bin (8):
Gohir.A09G136700 Gohir.D05G086701 Gohir.A04G066400 Gohir.A01G129700 Gohir.D01G119000 Gohir.D09G137800 Gohir.D04G104500 Gohir.A05G083800
